A KEGG organism pathway
Organism: Bradyrhizobium guangzhouense (Prokaryotes > Bacteria > Alphaproteobacteria > Bradyrhizobium)
Genes are placed on KEGG's reference pathway by orthology. The organism may not use every step.
Only part of this genome's gene assignments is listed here.

[Reactions]
Dolichyl phosphate D-mannose + [Protein]-L-serine => (Man)1 (Ser/Thr)1. Dolichyl phosphate D-mannose + [Protein]-L-serine <=> Dolichyl phosphate + G13027 (R07620, EC 2.4.1.109). Catalysed by dolichyl-phosphate-mannose-protein mannosyltransferase: XH91_27010.

The pathway described above: Mannose type O-glycan biosynthesis - Bradyrhizobium guangzhouense
KEGG pathway bgz00515
Class: Metabolism > Glycan biosynthesis and metabolism
